N-acetylneuraminate degradation in Olsenella uli DSM 7084

Class: Amino-sugar metabolism. Proteins placed by automatic annotation (unreviewed entries).

Sub-pathway: D-fructose 6-phosphate from N-acetylneuraminate
Step 3 of 5: N-acylglucosamine-6-phosphate 2-epimerase (EC 5.1.3.9). Genes: Olsu_1280 (E1QW83)
  an N-acyl-D-glucosamine 6-phosphate = an N-acyl-D-mannosamine 6-phosphate [RHEA:23932]
Step 5 of 5: glucosamine-6-phosphate deaminase (EC 3.5.99.6). Genes: nagB (Olsu_1682, E1QXB9)
  alpha-D-glucosamine 6-phosphate + H2O = beta-D-fructose 6-phosphate + NH4(+) [RHEA:12172]
